Heme biosynthesis in Limnoraphis sp. WC205

Genome GCA_022184905.1 (Cyanobacteriota); 12 of 14 orthologous groups present.

- GlnS, Glutamyl-tRNA synthetase (COG0008; EC 6.1.1.17): KA714_07070 (MCG5057762.1, 480 aa)
- HemA, Glutamyl-tRNA reductase (COG0373; EC 1.2.1.70): KA714_19925 (MCG5060173.1, 432 aa)
- HemL, Glutamate-1-semialdehyde aminotransferase (COG0001; EC 5.4.3.8): KA714_05785 (MCG5057515.1, 498 aa), KA714_22195 (MCG5060610.1, 432 aa)
- HemB, Delta-aminolevulinic acid dehydratase (porphobilinogen synthase) (COG0113; EC 4.2.1.24): KA714_00060 (MCG5056451.1, 331 aa)
- HemC, Porphobilinogen deaminase (COG0181; EC 2.5.1.61): KA714_25050 (MCG5061144.1, 321 aa)
- HemD, Uroporphyrinogen-III synthase (COG1587; EC 4.2.1.75): KA714_02385 (MCG5056878.1, 520 aa)
- HemE, Uroporphyrinogen-III decarboxylase (COG0407; EC 4.1.1.37): KA714_08735 (MCG5058069.1, 354 aa)
- HemF, Coproporphyrinogen III oxidase, oxygen-dependent (COG0408; EC 1.3.3.3): KA714_19320 (MCG5060064.1, 344 aa)
- HemN, Coproporphyrinogen III oxidase, SAM-dependent (COG0635; EC 1.3.98.3): KA714_14705 (MCG5059188.1, 414 aa)
- FldA, Protoporphyrinogen IX dehydrogenase (menaquionone) (COG0716; EC 1.3.5.3): KA714_01690 (MCG5056744.1, 169 aa), KA714_27550 (MCG5061617.1, 183 aa)
- HemY, Protoporphyrinogen IX oxidase (COG1232; EC 1.3.3.4): KA714_06070 (MCG5057569.1, 622 aa), KA714_07580 (MCG5057861.1, 486 aa), KA714_15335 (MCG5059309.1, 479 aa)
- HemH, Protoheme ferro-lyase (ferrochelatase) (COG0276; EC 4.99.1.1): KA714_16865 (MCG5059602.1, 394 aa), KA714_18450 (MCG5059907.1, 387 aa)
Not found in this genome: HemJ (COG1981), CysG2 (COG1648)
